Organism: Rosa multiflora
Source: RmultifloraCyc enzyme list, placed on PMN pathways by enzyme name (computationally predicted pathway/genome database)

Reactions in order:
1. L-homoserine + ATP => H+ + O-phospho-L-homoserine + ADP (EC 2.7.1.39)
   enzyme: homoserine kinase, encoded by RMU_SC0006173.1_G000036, RMU_SC0020792.1_G000001, RMU_SC0030424.1_G000001
2. L-cysteine + O-phospho-L-homoserine => L-cystathionine + phosphate (EC 2.5.1.48)
   no enzyme is linked to this step in the database
3. L-cystathionine => 2-aminoprop-2-enoate + L-homocysteine (EC 4.4.1.8)
   no enzyme is linked to this step in the database
4. 2-aminoprop-2-enoate => 2-iminopropanoate (spontaneous)
5. 2-iminopropanoate + H2O => pyruvate + ammonium (EC 3.5.99.10; spontaneous)
   enzyme: 2-iminopropanoate deaminase, encoded by RMU_SC0001204.1_G000001, RMU_SC0007736.1_G000003, RMU_SSC0000400.1_G000035
6. 5-methyltetrahydropteroyl tri-L-glutamate + L-homocysteine => tetrahydropteroyl tri-L-glutamate + L-methionine (EC 2.1.1.14)
   enzyme: cobalamin-independent homocysteine transmethylase, encoded by RMU_SC0000620.1_G000008, RMU_CO8444811.1_G000001, RMU_SC0013777.1_G000007
   enzyme: methionine synthase, encoded by RMU_SC0008092.1_G000009
   follows step 3

Genes (10): RMU_SC0006173.1_G000036, RMU_SC0020792.1_G000001, RMU_SC0030424.1_G000001, RMU_SC0001204.1_G000001, RMU_SC0007736.1_G000003, RMU_SSC0000400.1_G000035, RMU_SC0000620.1_G000008, RMU_SC0008092.1_G000009, RMU_CO8444811.1_G000001, RMU_SC0013777.1_G000007

This is the pathway L-methionine biosynthesis II (plants)

Identifier: PWY-702
Synonyms: L-methionine biosynthesis via O-phospho-homoserine
Pathway class: L-methionine De Novo Biosynthesis
Part of: superpathway of L-lysine, L-threonine and L-methionine biosynthesis II
Evidence in the reference record: computational

Summary (from the reference record of this pathway):
Methionine biosynthesis in plants differs from that in microorganisms. O-phospho-homoserine, instead of O-succinyl-homoserine, is the intermediate converting homoserine to cystathionine. Plants can utilize 5-methyltetrahydropteroyltriglutamate, S-methylmethionine, and S-adenosylmethionine as methyl donors in converting homocysteine to methionine.
